A KEGG organism pathway
Organism: Mariniplasma anaerobium (Prokaryotes > Bacteria > Mycoplasmatota > Mariniplasma)
Genes are placed on KEGG's reference pathway by orthology. The organism may not use every step.

## Reactions
* 1-Acyl-sn-glycerol 3-phosphate => Phosphatidate. Phosphatidate + CoA <=> 1-Acyl-sn-glycerol 3-phosphate + Acyl-CoA (R02241, EC 2.3.1.51). Catalysed by 1-acyl-sn-glycerol-3-phosphate acyltransferase: MPAN_008430.
* Glycerol => sn-Glycerol 3-phosphate. ATP + Glycerol <=> ADP + sn-Glycerol 3-phosphate (R00847, EC 2.7.1.30). Catalysed by glycerol kinase: glpK (MPAN_007600).
* Acyl phosphate + sn-Glycerol 3-phosphate => 1-Acyl-sn-glycerol 3-phosphate. Acyl phosphate + sn-Glycerol 3-phosphate <=> 1-Acyl-sn-glycerol 3-phosphate + Orthophosphate (R12241, EC 2.3.1.275). Catalysed by acyl phosphate:glycerol-3-phosphate acyltransferase: plsY (MPAN_017730).
* 1,2-Diacyl-sn-glycerol => Phosphatidate. ATP + 1,2-Diacyl-sn-glycerol <=> ADP + Phosphatidate (R02240, EC 2.7.1.107). Catalysed by diacylglycerol kinase (ATP): dagK (MPAN_016450).
* Diglucosyldiacylglycerol => Glycerophosphoglycoglycerolipid. Phosphatidylglycerol + Diglucosyldiacylglycerol <=> 1,2-Diacyl-sn-glycerol + Glycerophosphoglycoglycerolipid (R05081, EC 2.7.8.20). Catalysed by lipoteichoic acid synthase: MPAN_000100, MPAN_013590.
* Digalactosyl-diacylglycerol => 1,2-Diacyl-3-beta-D-galactosyl-sn-glycerol. Digalactosyl-diacylglycerol + H2O <=> 1,2-Diacyl-3-beta-D-galactosyl-sn-glycerol + D-Galactose (R04470, EC 3.2.1.22). Catalysed by alpha-galactosidase: MPAN_001790.
* alpha-Kojibiosyldiacylglycerol => Glycerophosphoglycoglycerolipid. Phosphatidylglycerol + alpha-Kojibiosyldiacylglycerol <=> 1,2-Diacyl-sn-glycerol + Glycerophosphoglycoglycerolipid (R10849, EC 2.7.8.20). Catalysed by lipoteichoic acid synthase: MPAN_000100, MPAN_013590.
* D-Glycerate => 2-Phospho-D-glycerate. D-Glycerate + ATP <=> 2-Phospho-D-glycerate + ADP (R08572, EC 2.7.1.165). Catalysed by glycerate 2-kinase: garK (MPAN_010730).
* Acyl-[acyl-carrier protein] => Acyl phosphate. Acyl-[acyl-carrier protein] + Orthophosphate <=> Acyl phosphate + Acyl-carrier protein (R12240, EC 2.3.1.274). Catalysed by phosphate acyltransferase: plsX (MPAN_003800).

## Compounds on the reference map, across all species
UDP-glucose; Acyl-CoA; sn-Glycerol 3-phosphate; D-Glucose 1-phosphate; Glycerone phosphate; Glycerol; Fatty acid; Acyl-[acyl-carrier protein]; Glycerone; 3-Phospho-D-glycerate; D-Glycerate; Phosphatidate; Triacylglycerol; D-Glyceraldehyde; 2-Phospho-D-glycerate; 1,2-Diacyl-sn-glycerol; 1-Acyl-sn-glycerol 3-phosphate; 3-Hydroxypropanal; 1-Acylglycerol; Acyl phosphate; Propane-1,3-diol; 1,2-Diacyl-3-beta-D-galactosyl-sn-glycerol; 3-D-Glucosyl-1,2-diacylglycerol; 2-Acyl-3-O-(beta-D-galactosyl)-sn-glycerol; 1,2-Diacyl-3-[3-(alpha-D-N-acetylneuraminyl)-beta-D-galactosyl]-sn-glycerol; 3-beta-D-Galactosyl-sn-glycerol; Digalactosyl-diacylglycerol; Acyl1-monogalactosyl-diacylglycerol; Diglucosyldiacylglycerol; Glycerophosphoglycoglycerolipid; Lipoteichoic acid; 1,2-Diacyl-3-alpha-D-glucosyl-sn-glycerol; alpha-Kojibiosyldiacylglycerol; UDP-6-sulfoquinovose; Sulfoquinovosyldiacylglycerol; Glycerophosphoglycoglycerolipid; Lipoteichoic acid; 1,2-Diacyl-3-O-[beta-D-galactosyl-(1->6)-beta-D-galactosyl]-sn-glycerol

Name of this pathway: Glycerolipid metabolism - Mariniplasma anaerobium
KEGG pathway manr00561
Class: Metabolism > Lipid metabolism

## Related pathways
* Glycolysis / Gluconeogenesis; Fatty acid degradation; Glycerophospholipid metabolism
